Organism: Streptococcus sanguinis SK36. Proteins placed by automatic annotation (unreviewed entries).

Member: purine-nucleoside phosphorylase (EC 2.4.2.1). Genes: punA (SSA_1259, A3CNA7)
  a purine 2'-deoxy-D-ribonucleoside + phosphate = a purine nucleobase + 2-deoxy-alpha-D-ribose 1-phosphate [RHEA:36431]

Pathway: purine nucleoside salvage (purine metabolism) in Streptococcus sanguinis SK36.
